Organism: Mus musculus (translated from human by orthology)
Evidence: text mining, prediction, high-throughput screens or automatic expansion of pathway diagrams; not curated as such by hand

Text-mined or predicted regulation:
- Fos (Protein c-Fos) regulates transcription of [this gene product] [ENCODE-proximal, PAZAR, DoRothEA confidence D; PMID 20139302]
- Transcription factors without a cited paper, each regulates transcription of [this gene product]: Cebpa, Ctcf, E2f4, Egr1, Ets1, Foxa1, Foxp1, Gata2, Stat1, Tfap2c [PAZAR, DoRothEA confidence D]; Cebpz, Elk1, Elk4, Srebf1 [ReMap, DoRothEA confidence D]; Ep300, Nfya, Nfyb, Sp1, Sp2, Spi1 [ENCODE-proximal]; Hnf4a [JASPAR, PAZAR, DoRothEA confidence C]; Irf3 [ARACNe-GTEx, ENCODE-proximal, ReMap, DoRothEA confidence C]; Six5 [ENCODE-proximal, ReMap, DoRothEA confidence D]

Target: Gpr108
Identifier: Q91WD0
Protein name: Protein GPR108